Organism: Furfurilactobacillus rossiae L1, genome GCF_013394005.1 (Bacilli); 5 of 15 orthologous groups of one pathway present.

- FabG, 3-oxoacyl-[acyl-carrier-protein] reductase (COG1028; EC 1.1.1.100): LROSL1_RS00270 (WP_178913301.1, 264 aa), LROSL1_RS00830 (WP_178913390.1, 257 aa), LROSL1_RS02950 (WP_178913692.1, 254 aa), LROSL1_RS03240 (WP_178913740.1, 232 aa), LROSL1_RS07670 (WP_178914246.1, 247 aa), LROSL1_RS07855 (WP_017262093.1, 248 aa), LROSL1_RS09895 (WP_178914464.1, 258 aa), LROSL1_RS12760 (WP_178914839.1, 261 aa)
  a (3R)-hydroxyacyl-[ACP] + NADP(+) = a 3-oxoacyl-[ACP] + NADPH + H(+)
- PaaJ, Acetyl-CoA acetyltransferase (COG0183; EC 2.3.1.9): LROSL1_RS12105 (WP_178914751.1, 392 aa)
  2 acetyl-CoA = acetoacetyl-CoA + CoA
- FadB, 3-hydroxyacyl-CoA dehydrogenase (COG1250; EC 1.1.1.35): LROSL1_RS09750 (WP_178914450.1, 331 aa)
  a (3S)-3-hydroxyacyl-CoA + NAD(+) = a 3-oxoacyl-CoA + NADH + H(+)
- CaiD, Enoyl-CoA hydratase/carnithine racemase (COG1024; EC 4.2.1.17;EC 4.2.1.149): LROSL1_RS08485 (WP_178914351.1, 265 aa)
  (1) a 4-saturated-(3S)-3-hydroxyacyl-CoA = a (3E)-enoyl-CoA + H2O. (2) a (3S)-3-hydroxyacyl-CoA = a (2E)-enoyl-CoA + H2O; (R)-carnitinyl-CoA = crotonobetainyl-CoA + H2O
- AcpP, Acyl carrier protein (COG0236): LROSL1_RS06055 (WP_178914037.1, 83 aa)
Not found in this genome: AccA (COG0825), AccB (COG0511), AccC (COG0439), AccD (COG0777), FabD (COG0331), FabH (COG0332), FabA (COG0764), FabI (COG0623), FabB (COG0304), CaiA (COG1960)

Pathway or system: Fatty acids biosynthesis.
